# Glutathione metabolism - Nostoc edaphicum
KEGG pathway ned00480
Organism: Nostoc edaphicum (Prokaryotes > Bacteria > Cyanobacteriota > Nostoc)
Genes are placed on KEGG's reference pathway by orthology. The organism may not use every step.
Class: Metabolism > Metabolism of other amino acids

[Reactions]
- gamma-L-Glutamyl-L-cysteine => Glutathione. ATP + gamma-L-Glutamyl-L-cysteine + Glycine <=> ADP + Orthophosphate + Glutathione (R00497, EC 6.3.2.3). Catalysed by glutathione synthase: gshB (HUN01_17760).
- 5-Oxoproline => L-Glutamate. ATP + 5-Oxoproline + 2 H2O <=> ADP + Orthophosphate + L-Glutamate (R00251, EC 3.5.2.9). Catalysed by 5-oxoprolinase (ATP-hydrolysing): HUN01_25470.
- NADPH + Glutathione disulfide => NADP+ + Glutathione. 2 Glutathione + NADP+ <=> Glutathione disulfide + NADPH + H+ (R00115, EC 1.8.1.7). Catalysed by glutathione reductase (NADPH): gor (HUN01_18485), gorA (HUN01_18620).
- Glutathione => Glutathione disulfide. Hydrogen peroxide + 2 Glutathione <=> Glutathione disulfide + 2 H2O (R00274, EC 1.11.1.9). Catalysed by glutathione peroxidase: HUN01_33740.
- Glutathione => Cys-Gly + L-Glutamate. Glutathione + H2O <=> Cys-Gly + L-Glutamate (R00494, EC 3.4.19.13). Catalysed by gamma-glutamyltranspeptidase / glutathione hydrolase: ggt (HUN01_05725).
- Cys-Gly => Glycine + L-Cysteine. Cys-Gly + H2O <=> L-Cysteine + Glycine (R00899, EC 3.4.11.1, 3.4.11.2). Catalysed by leucyl aminopeptidase: HUN01_27540; aminopeptidase N: HUN01_24755.
- Glutathione + L-Amino acid => (5-L-Glutamyl)-L-amino acid + Cys-Gly. Glutathione + L-Amino acid <=> Cys-Gly + (5-L-Glutamyl)-L-amino acid (R01262, EC 2.3.2.2). Catalysed by gamma-glutamyltranspeptidase / glutathione hydrolase: ggt.
- RX + Glutathione => R-S-Glutathione. RX + Glutathione <=> Halide + R-S-Glutathione (R03522, EC 2.5.1.18). Catalysed by glutathione S-transferase: HUN01_10290, HUN01_11680, HUN01_11890, HUN01_13230, HUN01_23450, HUN01_32625, HUN01_34490, HUN01_34575, HUN01_34605, HUN01_34615.
- R-S-Glutathione => R-S-Cysteinylglycine + L-Glutamate. R-S-Glutathione + H2O <=> R-S-Cysteinylglycine + L-Glutamate (R03916, EC 2.3.2.2). Catalysed by gamma-glutamyltranspeptidase / glutathione hydrolase: ggt.
- R-S-Cysteinylglycine => S-Substituted L-cysteine + Glycine. R-S-Cysteinylglycine + H2O <=> S-Substituted L-cysteine + Glycine (R04951, EC 3.4.11.1, 3.4.11.2). Catalysed by leucyl aminopeptidase: HUN01_27540; aminopeptidase N: HUN01_24755.
- Glutathione => Glutathione disulfide. 2 Glutathione + ROOH <=> Glutathione disulfide + H2O + ROH (R12578, EC 1.11.1.27). Catalysed by glutathione-dependent peroxiredoxin: HUN01_33725.
- NADP+ => NADPH. Isocitrate + NADP+ <=> 2-Oxoglutarate + CO2 + NADPH + H+ (R00267, EC 1.1.1.42). Catalysed by isocitrate dehydrogenase: HUN01_16185.
- NADP+ => NADPH. 6-Phospho-D-gluconate + NADP+ <=> D-Ribulose 5-phosphate + CO2 + NADPH + H+ (R01528, EC 1.1.1.44). Catalysed by 6-phosphogluconate dehydrogenase: gndA (HUN01_07975).
- NADP+ => NADPH. beta-D-Glucose 6-phosphate + NADP+ <=> D-Glucono-1,5-lactone 6-phosphate + NADPH + H+ (R02736, EC 1.1.1.363, 1.1.1.49). Catalysed by glucose-6-phosphate 1-dehydrogenase: HUN01_10240.

[Other genes on the map]
- HUN01_34635: glutathione S-transferase N-terminal domain-containing protein
